Organism: Ruegeria pomeroyi DSS-3
Source: RPOM246200Cyc 24.0 (computationally predicted pathway/genome database)

Steps:
1. thiamine + ATP => H+ + thiamine diphosphate + AMP (EC 2.7.6.2)
   enzyme: thiamine pyrophosphokinase, encoded by SPO_RS06735

Genes (1): SPO_RS06735

Pathway name: thiamine salvage III

Identifier: PWY-6898
Synonyms: thiamin salvage III
Pathway class: Thiamine Diphosphate Salvage
Evidence: computational
